A KEGG organism pathway
Organism: Halorarum salinum (Prokaryotes > Archaea > Methanobacteriota > Halorarum)
Derived from the reference map by orthology, which does not show that the pathway is active here.
Only part of this genome's gene assignments is listed here.

## Genes
HUG12_17800: translation initiation factor IF-2 subunit alpha [K03237]
HUG12_04865: hypothetical protein [K07151; EC 2.4.99.18]
HUG12_07285: CDC48 family AAA ATPase [K13525]
HUG12_06575: Hsp20/alpha crystallin family protein [K13993]
HUG12_19525: Hsp20/alpha crystallin family protein [K13993]
HUG12_19530: Hsp20/alpha crystallin family protein [K13993]

Name of this pathway: Protein processing in endoplasmic reticulum - Halorarum salinum
KEGG pathway halu04141
Class: Genetic Information Processing > Folding, sorting and degradation

The endoplasmic reticulum (ER) is a subcellular organelle where proteins are folded with the help of lumenal chaperones. Newly synthesized peptides enter the ER via the sec61 pore and are glycosylated. Correctly folded proteins are packaged into transport vesicles that shuttle them to the Golgi complex. Misfolded proteins are retained within the ER lumen in complex with molecular chaperones. Proteins that are terminally misfolded bind to BiP and are directed toward degradation through the proteasome in a process called ER-associated degradation (ERAD). Accumulation of misfolded proteins in the ER causes ER stress and activates a signaling pathway called the unfolded protein response (UPR). In certain severe situations, however, the protective mechanisms activated by the UPR are not sufficient to restore normal ER function and cells die by apoptosis.
